L-methionine biosynthesis via de novo pathway in Palleronia salina

Class: Amino-acid biosynthesis. Proteins placed by automatic annotation (unreviewed entries).

Sub-pathway: L-homocysteine from O-succinyl-L-homoserine
Step 1 of 1. Genes: metZ (SAMN04488012_11548, A0A1M6LGA8)
  O-succinyl-L-homoserine + hydrogen sulfide = L-homocysteine + succinate [RHEA:27826]

Sub-pathway: L-homoserine from L-aspartate
Step 1 of 3: aspartate kinase (EC 2.7.2.4). Genes: SAMN04488012_104164 (A0A1M6G1S6)
  L-aspartate + ATP = 4-phospho-L-aspartate + ADP [RHEA:23776]
Step 2 of 3: aspartate-semialdehyde dehydrogenase (EC 1.2.1.11). Genes: asd (SAMN04488012_102358, A0A1M6DEQ7)
  L-aspartate 4-semialdehyde + phosphate + NADP(+) = 4-phospho-L-aspartate + NADPH + H(+) [RHEA:24284]

Sub-pathway: O-acetyl-L-homoserine from L-homoserine
Step 1 of 1: homoserine O-acetyltransferase (EC 2.3.1.31). Genes: metAA (SAMN04488012_101316, A0A1M6B0B8)
  L-homoserine + acetyl-CoA = O-acetyl-L-homoserine + CoA [RHEA:13701]

Not placed at a step:
Other members. Genes: SAMN04488012_11242 (A0A1M6KKQ4)
